# Escherichia coli 142

Carbohydrate-active enzymes of this genome, by CAZy family (locus or protein name [GenBank protein]).
Taxonomy ID: 562
Lineage: cellular organisms; Bacteria; Pseudomonadati; Pseudomonadota; Gammaproteobacteria; Enterobacterales; Enterobacteriaceae; Escherichia
Glycoside Hydrolases (GH) in 56 proteins; GlycosylTransferases (GT) in 47 proteins; Carbohydrate Esterases (CE) in 6 proteins; Carbohydrate-Binding Modules (CBM) in 8 proteins

GH1 (2): C9E66_05010 [QCL52266.1]; C9E66_06065 [QCL56512.1]
GH2 (2): C9E66_23140 (LacZ) [QCL55460.1]; C9E66_03985 [QCL52091.1]
GH3 (2): C9E66_09150 [QCL53018.1]; C9E66_17030 [QCL54391.1]
GH4 (3): C9E66_12265 [QCL53551.1]; C9E66_00320 [QCL51422.1]; C9E66_26705 [QCL56096.1]
GH8 (1): C9E66_01470 [QCL51633.1]
GH13 (5): C9E66_11055 [QCL53338.1]; C9E66_14870 (fragment) [QCL54012.1]; C9E66_14865 (fragment) [QCL54011.1]; C9E66_26035 (TreC) [QCL55976.1]; C9E66_01210 [QCL51587.1]
GH23 (4): C9E66_25310 [QCL55850.1]; C9E66_04640 [QCL52198.1]; C9E66_06910 [QCL52604.1]; C9E66_15965 [QCL54198.1]
GH23+CBM50+CBM50 (1): C9E66_24120 [QCL55632.1]
GH24 (11): C9E66_16775 [QCL54345.1]; C9E66_19300 [QCL54779.1]; C9E66_13290 [QCL53733.1]; C9E66_18050 [QCL54565.1]; C9E66_06495 (fragment) [QCL52534.1]; C9E66_10660 [QCL53270.1]; C9E66_20760 [QCL55040.1]; C9E66_09425 [QCL53069.1]; C9E66_18660 [QCL54666.1]; C9E66_14460 [QCL53941.1]; C9E66_15410 [QCL54107.1]
GH25 (1): C9E66_09735 [QCL53122.1]
GH31 (2): C9E66_28115 [QCL56348.1]; C9E66_00780 [QCL51505.1]
GH32 (1): C9E66_07900 [QCL52786.1]
GH37 (1): C9E66_01540 (TreF) [QCL51644.1]
GH63 (1): C9E66_03965 [QCL52087.1]
GH65 (1): C9E66_14830 [QCL54005.1]
GH73 (1): C9E66_17165 (FlgJ) [QCL54418.1]
GH77 (1): C9E66_02300 [QCL51789.1]
GH102 (1): C9E66_05565 [QCL52364.1]
GH103 (1): C9E66_06140 [QCL52471.1]
GH104 (1): C9E66_16310 [QCL54259.1]
GH127 (1): C9E66_01180 [QCL51581.1]
GH186 (2): C9E66_17330 (MdoG) [QCL56610.1]; C9E66_14130 (MdoD) [QCL53880.1]
GHnc (6): C9E66_00560 (EtgA) [QCL51466.1]; C9E66_01215 [QCL51588.1]; C9E66_05340 [QCL52325.1]; C9E66_29855 [QCL56887.1]; C9E66_29080 [QCL56748.1]; C9E66_17085 [QCL54402.1]
GT1 (1): C9E66_17620 [QCL54492.1]
GT2 (10): C9E66_01460 (BcsA) [QCL51631.1]; C9E66_10055 [QCL53182.1]; C9E66_01920 [QCL51715.1]; C9E66_09970 [QCL53165.1]; C9E66_09950 [QCL53161.1]; C9E66_08455 [QCL52890.1]; C9E66_17325 [QCL54448.1]; C9E66_00980 [QCL51543.1]; C9E66_18345 (PgaC) [QCL54612.1]; C9E66_10045 [QCL53180.1]
GT4 (6): C9E66_09995 (WcaI) [QCL53170.1]; C9E66_10070 [QCL53184.1]; C9E66_10025 (WcaL) [QCL53176.1]; C9E66_00940 [QCL51535.1]; C9E66_00915 [QCL51530.1]; C9E66_30030 [QCL56923.1]
GT5 (1): C9E66_02220 [QCL51774.1]
GT8 (2): C9E66_00925 [QCL51532.1]; C9E66_00935 [QCL51534.1]
GT9 (3): C9E66_00955 [QCL51538.1]; C9E66_00910 [QCL51529.1]; C9E66_00950 [QCL51537.1]
GT19 (1): C9E66_24270 [QCL55654.1]
GT20 (1): C9E66_11375 [QCL53389.1]
GT26 (1): C9E66_28565 [QCL56422.1]
GT28 (1): C9E66_24760 (MurG) [QCL55749.1]
GT30 (1): C9E66_00905 [QCL51528.1]
GT35 (2): C9E66_02295 [QCL51788.1]; C9E66_02225 [QCL51775.1]
GT44 (3): C9E66_30445 (ToxB) [QCL56986.1]; C9E66_04520 (fragment) [QCL52183.1]; C9E66_04525 [QCL52184.1]
GT51 (4): C9E66_02420 [QCL51811.1]; C9E66_03290 [QCL51968.1]; C9E66_24440 (MrcB) [QCL55687.1]; C9E66_07110 [QCL52644.1]
GT56 (1): C9E66_28575 [QCL56424.1]
GT83 (1): C9E66_08440 [QCL52887.1]
GT119 (2): C9E66_21630 [QCL55183.1]; C9E66_24765 [QCL55750.1]
GT120 (1): C9E66_28570 [QCL56423.1]
GT121 (1): C9E66_00945 [QCL51536.1]
GTnc (4): C9E66_22045 (NfrB) [QCL55260.1]; C9E66_09960 (WcaC) [QCL53163.1]; C9E66_20630 (NleB) [QCL55017.1]; C9E66_04540 [QCL52186.1]
CE4+GH153 (1): C9E66_18340 [QCL54611.1]
CE8 (1): C9E66_20880 [QCL55058.1]
CE9 (2): C9E66_21430 [QCL55155.1]; C9E66_03670 (NagA) [QCL52036.1]
CE11 (1): C9E66_24730 (LpxC) [QCL55743.1]
CEnc (1): C9E66_25775 [QCL56688.1]
CBM34+GH13 (1): C9E66_22830 [QCL55404.1]
CBM48+GH13 (2): C9E66_02205 [QCL51771.1]; C9E66_02210 [QCL51772.1]
CBM50 (4): C9E66_05945 [QCL52437.1]; C9E66_06335 [QCL52505.1]; C9E66_05200 [QCL52301.1]; C9E66_11575 [QCL53426.1]